PKA activation in glucagon signalling

Organism: Mus musculus
Source: Reactome R-MMU-164378; GO: cellular response to glucagon stimulus (GO:0071377)

Inferred computationally, by protein orthology, from the curated human pathway; names of forms and residue numbers follow that pathway's proteins.

Part of: Glucagon signaling in metabolic regulation

Steps:

(1) cAMP induces dissociation of inactive PKA tetramers
Inputs: PKA tetramer:4xcAMP
Outputs: cAMP:PKA regulatory subunit + 2 PKA catalytic subunit
Compartment: cytosol
Catalysed by: PKA tetramer:4xcAMP, cAMP binding (active unit: PKA regulatory subunit)
Where:
  PKA tetramer:4xcAMP = complex of PKA tetramer, 4 cAMP
  PKA tetramer = complex of 2 PKA regulatory subunit, 2 PKA catalytic subunit
  PKA regulatory subunit = any of Prkar1a, Prkar1b, Prkar2a(2-404), Prkar2b
  PKA catalytic subunit = any of Prkaca, Prkacb
  cAMP = 3',5'-cyclic AMP(1-)
  cAMP:PKA regulatory subunit = complex of 2 PKA regulatory subunit, 4 cAMP
Evidence (PubMed): 16407073
Follows, from another pathway: cAMP binds PKA tetramer (in CREB1 phosphorylation through the activation of Adenylate Cyclase)
Leads on, in another pathway, to: Phosphorylation of Aquaporin-2 by Protein Kinase A (PKA) (in Vasopressin regulates renal water homeostasis via Aquaporins); PKA phosphorylates NOS3 (eNOS) on serine-633 (in High laminar flow shear stress activates signaling by PIEZO1 and PECAM1:CDH5:KDR in endothelial cells)

Members (6): Prkaca, Prkacb, Prkar1a, Prkar1b, Prkar2a, Prkar2b